Oxidative phosphorylation - Polypterus senegalus (gray bichir)
KEGG pathway psex00190
Organism: Polypterus senegalus (gray bichir) (Eukaryotes > Animals > Fishes > other Actinopterygii)
Projected from a reference pathway through KEGG orthologs, so not all of it need apply to this organism.
Class: Metabolism > Energy metabolism

Reactions:
* Succinate + Quinone => Fumarate + Hydroquinone. Quinone + Succinate <=> Hydroquinone + Fumarate (R02164, EC 1.3.5.1). Catalysed by succinate dehydrogenase (ubiquinone) flavoprotein subunit: sdha (120516031); succinate dehydrogenase (ubiquinone) iron-sulfur subunit: sdhb (120530817); succinate dehydrogenase (ubiquinone) cytochrome b560 subunit: sdhc (120518359); succinate dehydrogenase (ubiquinone) membrane anchor subunit: 120535821.
* Ubiquinone + NADH + H+ => Ubiquinol + NAD+. Ubiquinone + NADH + H+ + 4 H+ <=> Ubiquinol + NAD+ + 4 H+ (R11945, EC 7.1.1.2). Catalysed by NADH dehydrogenase (ubiquinone) Fe-S protein 1: ndufs1 (120531958); NADH dehydrogenase (ubiquinone) Fe-S protein 3: ndufs3 (120530113); NADH dehydrogenase (ubiquinone) Fe-S protein 7: ndufs7 (120537882); NADH dehydrogenase (ubiquinone) Fe-S protein 8: 120538106; NADH dehydrogenase (ubiquinone) flavoprotein 1: ndufv1 (120538272); NADH dehydrogenase (ubiquinone) flavoprotein 2: ndufv2 (120530351).
* Ubiquinone + Succinate <=> Ubiquinol + Fumarate (R13223, EC 1.3.5.1). Catalysed by succinate dehydrogenase (ubiquinone) flavoprotein subunit: sdha; succinate dehydrogenase (ubiquinone) iron-sulfur subunit: sdhb.

Other genes on the map:
* uqcrfs1 (120535359): ubiquinol-cytochrome c reductase iron-sulfur subunit [K00411; EC 7.1.1.8]
* cyc1 (120514409): ubiquinol-cytochrome c reductase cytochrome c1 subunit [K00413]
* 120542132: ubiquinol-cytochrome c reductase core subunit 2 [K00415]
* uqcrb (120515684): ubiquinol-cytochrome c reductase subunit 7 [K00417]
* uqcrq (120542771): ubiquinol-cytochrome c reductase subunit 8 [K00418]
* uqcr10 (120541065): ubiquinol-cytochrome c reductase subunit 9 [K00419]
* uqcr11 (120537764): ubiquinol-cytochrome c reductase subunit 10 [K00420]
* ppa2 (120532805): inorganic pyrophosphatase [K01507; EC 3.6.1.1]
* 120541265: inorganic pyrophosphatase [K01507; EC 3.6.1.1]
* 120541731: H+/K+-exchanging ATPase subunit alpha [K01542; EC 7.2.2.19]
* 120524415: H+/K+-exchanging ATPase subunit beta [K01543; EC 7.2.2.19]
* 120517152: potassium-transporting ATPase alpha chain 2-like [K01544; EC 7.2.2.19]
* atp5pb (120525901): F-type H+-transporting ATPase subunit b [K02127]
* atp5mc1 (120517754): F-type H+-transporting ATPase subunit c [K02128]
* atp5mc3a (120531867): F-type H+-transporting ATPase subunit c [K02128]
* atp5mf (120542941): F-type H+-transporting ATPase subunit f [K02130]
* atp5pf (120522515): F-type H+-transporting ATPase subunit 6 [K02131]
* atp5f1a (120527333): F-type H+-transporting ATPase subunit alpha [K02132]
* atp5f1b (120531809): F-type H+-transporting ATPase subunit beta [K02133; EC 7.1.2.2]
* atp5f1d (120537606): F-type H+-transporting ATPase subunit delta [K02134]
* atp5f1e (120514391): F-type H+-transporting ATPase subunit epsilon [K02135]
* atp5f1c (120534066): F-type H+-transporting ATPase subunit gamma [K02136]
* atp5po (120522972): F-type H+-transporting ATPase subunit O [K02137]
* atp5pd (120517666): F-type H+-transporting ATPase subunit d [K02138]
* atp5mg (120536064): F-type H+-transporting ATPase subunit g [K02140]
* atp6v1h (120530219): V-type H+-transporting ATPase subunit H [K02144]
* atp6v1ab (120523117): V-type H+-transporting ATPase subunit A [K02145; EC 7.1.2.2]
* 120542060: V-type H+-transporting ATPase subunit A [K02145; EC 7.1.2.2]
* 120530121: V-type H+-transporting ATPase subunit d [K02146]
* atp6v0d1 (120535238): V-type H+-transporting ATPase subunit d [K02146]
* atp6v1b2a (120515898): V-type H+-transporting ATPase subunit B [K02147]
* 120527958: V-type H+-transporting ATPase subunit B [K02147]
* 120539484: V-type H+-transporting ATPase subunit B [K02147]
* 120515778: V-type H+-transporting ATPase subunit C [K02148]
* atp6v1c2 (120526049): V-type H+-transporting ATPase subunit C [K02148]
* atp6v1d (120518504): V-type H+-transporting ATPase subunit D [K02149]
* atp6v1e1b (120539701): V-type H+-transporting ATPase subunit E [K02150]
* atp6v1f (120534119): V-type H+-transporting ATPase subunit F [K02151]
* 120534502: V-type H+-transporting ATPase subunit F [K02151]
* 120514683: V-type H+-transporting ATPase subunit G [K02152]
* 120539008: V-type H+-transporting ATPase subunit G [K02152]
* atp6v1g1 (120542668): V-type H+-transporting ATPase subunit G [K02152]
* atp6v0e2 (120542278): V-type H+-transporting ATPase subunit e [K02153]
* atp6v0e1 (120542686): V-type H+-transporting ATPase subunit e [K02153]
* atp6v0a1a (120517677): V-type H+-transporting ATPase subunit a [K02154]
* si:ch73-173p19.2 (120529942): V-type H+-transporting ATPase subunit a [K02154]
* 120533815: V-type H+-transporting ATPase subunit a [K02154]
* tcirg1b (120538105): V-type H+-transporting ATPase subunit a [K02154]
* 120540882: V-type H+-transporting ATPase subunit a [K02154]
* 120542562: V-type H+-transporting ATPase 16kDa proteolipid subunit [K02155]
* cox11 (120517705): cytochrome c oxidase assembly protein subunit 11 [K02258]
* cox15 (120542516): heme a synthase [K02259; EC 1.17.99.9]
* 120522922: cytochrome c oxidase assembly protein subunit 17 [K02260]
* 120541066: cytochrome c oxidase subunit 5a [K02264]
* 120536613: cytochrome c oxidase subunit 6A, mitochondrial [K02266]
* 120518714: cytochrome c oxidase subunit 6B1 [K02267]
* 120535136: cytochrome c oxidase subunit 6B1-like [K02267]
* 120514900: cytochrome c oxidase subunit 6c [K02268]
* 120525613: cytochrome c oxidase subunit 7A2, mitochondrial [K02270]
* 120537451: cytochrome c oxidase subunit 7b [K02271]
* 120532862: cytochrome c oxidase subunit 7c [K02272]
* si:dkey-85n7.8 (120518802): cytochrome c oxidase subunit 8 [K02273]
* 120533751: cytochrome c oxidase subunit 8 [K02273]
* atp6v0b (120514397): V-type H+-transporting ATPase 21kDa proteolipid subunit [K03661]
* 120533973: V-type H+-transporting ATPase S1 subunit [K03662]
* atp6ap1a (120542080): V-type H+-transporting ATPase S1 subunit [K03662]
* ndufs4 (120532484): NADH dehydrogenase (ubiquinone) Fe-S protein 4 [K03937]
* ndufs5 (120517371): NADH dehydrogenase (ubiquinone) Fe-S protein 5 [K03938]
* ndufs6 (120515648): NADH dehydrogenase (ubiquinone) Fe-S protein 6 [K03939]
* ndufv3 (120523083): NADH dehydrogenase (ubiquinone) flavoprotein 3 [K03944]
* ndufa1 (120537275): NADH dehydrogenase (ubiquinone) 1 alpha subcomplex subunit 1 [K03945]
* ndufa2 (120541902): NADH dehydrogenase (ubiquinone) 1 alpha subcomplex subunit 2 [K03946]
* ndufa3 (120518582): NADH dehydrogenase (ubiquinone) 1 alpha subcomplex subunit 3 [K03947]
* coxfa4a (120518083): NADH dehydrogenase (ubiquinone) 1 alpha subcomplex subunit 4 [K03948]
* 120524807: NADH dehydrogenase (ubiquinone) 1 alpha subcomplex subunit 4 [K03948]
* ndufa5 (120533975): NADH dehydrogenase (ubiquinone) 1 alpha subcomplex subunit 5 [K03949]
* ndufa6 (120537040): NADH dehydrogenase (ubiquinone) 1 alpha subcomplex subunit 6 [K03950]
* ndufa7 (120537850): NADH dehydrogenase (ubiquinone) 1 alpha subcomplex subunit 7 [K03951]
* ndufa8 (120535164): NADH dehydrogenase (ubiquinone) 1 alpha subcomplex subunit 8 [K03952]
* ndufa9a (120533722): NADH dehydrogenase (ubiquinone) 1 alpha subcomplex subunit 9 [K03953]
* ndufa10 (120531437): NADH dehydrogenase (ubiquinone) 1 alpha subcomplex subunit 10 [K03954]
* 120542927: NADH dehydrogenase (ubiquinone) 1 alpha/beta subcomplex 1, acyl-carrier protein [K03955]
* ndufa11 (120537825): NADH dehydrogenase (ubiquinone) 1 alpha subcomplex subunit 11 [K03956]
* 120518433: NADH dehydrogenase (ubiquinone) 1 beta subcomplex subunit 1 [K03957]
* ndufb2 (120539448): NADH dehydrogenase (ubiquinone) 1 beta subcomplex subunit 2 [K03958]
* ndufb3 (120531922): NADH dehydrogenase (ubiquinone) 1 beta subcomplex subunit 3 [K03959]
* ndufb4 (120523907): NADH dehydrogenase (ubiquinone) 1 beta subcomplex subunit 4 [K03960]
* ndufb5 (120532533): NADH dehydrogenase (ubiquinone) 1 beta subcomplex subunit 5 [K03961]
* ndufb6 (120532825): NADH dehydrogenase (ubiquinone) 1 beta subcomplex subunit 6 [K03962]
* ndufb7 (120541124): NADH dehydrogenase (ubiquinone) 1 beta subcomplex subunit 7 [K03963]
* ndufb8 (120541166): NADH dehydrogenase (ubiquinone) 1 beta subcomplex subunit 8 [K03964]
* ndufb9 (120516817): NADH dehydrogenase (ubiquinone) 1 beta subcomplex subunit 9 [K03965]
* ndufb10 (120542594): NADH dehydrogenase (ubiquinone) 1 beta subcomplex subunit 10 [K03966]
* ndufc1 (120527819): NADH dehydrogenase (ubiquinone) 1 subunit C1 [K03967]
* 120538139: NADH dehydrogenase (ubiquinone) 1 subunit C1 [K03967]
* ndufc2 (120523218): NADH dehydrogenase (ubiquinone) 1 subunit C2 [K03968]
* 120531888: cytochrome c [K08738]
* ndufb11 (120543237): NADH dehydrogenase (ubiquinone) 1 beta subcomplex subunit 11 [K11351]
* ndufa12 (120534030): NADH dehydrogenase (ubiquinone) 1 alpha subcomplex subunit 12 [K11352]
* ndufa13 (120537615): NADH dehydrogenase (ubiquinone) 1 alpha subcomplex subunit 13 [K11353]
* 120539489: phospholysine phosphohistidine inorganic pyrophosphate phosphatase [K11725; EC 3.6.1.1, 3.1.3.-]

Modules complete in this genome:
* NADH dehydrogenase (ubiquinone) 1 alpha subcomplex (M00146)
* NADH dehydrogenase (ubiquinone) 1 beta subcomplex (M00147)
* Succinate dehydrogenase (ubiquinone) (M00148)
* V-type ATPase, eukaryotes (M00160)
